AGORA2 Edwardsiella tarda FL6 60: Alanine and aspartate metabolism
Organism: Edwardsiella tarda FL6 60
10 reactions and 17 genes.

1. Alanine Racemase, EC 5.1.1.1
   L-alanine <-> D-alanine  (cytosol)
   Genes: 718251.5.211.peg

2. D-alanine--D-alanine ligase (EC 6.3.2.4)
   2 D-alanine + ATP -> ADP + D-Alanyl-D-alanine + H+ + phosphate  (cytosol)
   Genes: 6666666.59001.peg.3203 or 6666666.59001.peg.597

3. D-Amino acid dehydrogenase, EC 1.4.99.1
   D-alanine + FAD + H2O -> FADH2 + Ammonium + Pyruvate  (cytosol)
   Genes: 6666666.59001.peg.1418

4. Argininosuccinate Lyase, EC 4.3.2.1
   N(omega)-(L-Arginino)succinate <-> L-arginine + Fumarate  (cytosol)
   Genes: 718251.5.1924_25.peg or 718251.5.3274_26.peg

5. Argininosuccinate Synthase, EC 6.3.4.5
   L-aspartate + ATP + L-citrulline -> AMP + N(omega)-(L-Arginino)succinate + H+ + Diphosphate  (cytosol)
   Genes: 718251.5.3275_23.peg

6. Asparagine Synthase (Glutamine-Hydrolysing), EC 6.3.5.4
   L-aspartate + ATP + L-glutamine + H2O -> AMP + L-asparagine + L-glutamate + H+ + Diphosphate  (cytosol)
   Genes: 718251.5.2451_11.peg

7. L-Asparagine Amidohydrolase / Cyanoamino Acid Metabolism / Nitrogen Metabolism Ec:3.5.1.1 Ec:3.5.1.38
   L-asparagine + H2O -> L-aspartate + Ammonium  (cytosol)
   Genes: 718251.5.1427_16.peg or 718251.5.2044_15.peg

8. asparagine synthetase, EC 6.3.1.1
   L-aspartate + ATP + Ammonium -> AMP + L-asparagine + H+ + Diphosphate  (cytosol)
   Genes: 718251.5.3314.peg

9. L-aspartase, EC 4.3.1.1
   L-aspartate -> Fumarate + Ammonium  (cytosol)
   Genes: 6666666.59001.peg.172 or 6666666.59001.peg.278 or 6666666.59001.peg.3242 or 6666666.59001.peg.527

10. Aspartate Transaminase, EC 2.6.1.1
   2-Oxoglutarate + L-aspartate <-> L-glutamate + Oxaloacetate  (cytosol)
   Genes: 718251.5.1184.peg or 718251.5.931.peg